Organism: Poriferisphaera corsica KS4, genome GCF_007747445.1 (Planctomycetota); 6 of 9 orthologous groups of one pathway present.

- UbiA, 4-hydroxybenzoate polyprenyltransferase (COG0382; EC 2.5.1.39): KS4_RS03985 (WP_145074945.1, 337 aa), KS4_RS11720 (WP_145078193.1, 312 aa)
  an all-trans-polyprenyl diphosphate + 4-hydroxybenzoate = a 4-hydroxy-3-(all-trans-polyprenyl)benzoate + diphosphate
- UbiD, 3-polyprenyl-4-hydroxybenzoate decarboxylase catalytic subunit (COG0043; EC 4.1.1.98): KS4_RS07890 (WP_145076798.1, 551 aa)
  a 4-hydroxy-3-(all-trans-polyprenyl)benzoate + H(+) = a 2-(all-trans-polyprenyl)phenol + CO2
- UbiX, 3-polyprenyl-4-hydroxybenzoate decarboxylase partner subunit (COG0163; EC 2.5.1.129): KS4_RS11715 (WP_200761197.1, 218 aa)
  dimethylallyl phosphate + FMNH2 = prenylated FMNH2 + phosphate
- UbiH, 2-polyprenyl-6-methoxyphenol hydroxylase (COG0654; EC 1.14.13.240): KS4_RS15080 (WP_200761328.1, 413 aa)
  a 2-(all-trans-polyprenyl)phenol + NADPH + O2 + H(+) = a 3-(all-trans-polyprenyl)benzene-1,2-diol + NADP(+) + H2O
- AarF, Probable protein kinase of UbiI (COG0661): KS4_RS06370 (WP_145076208.1, 572 aa)
- UbiG, 2-polyprenyl-6-hydroxyphenol methylase (COG2227; EC 2.1.1.222): KS4_RS01895 (WP_145073814.1, 271 aa), KS4_RS03590 (WP_145074736.1, 260 aa), KS4_RS07375 (WP_200761676.1, 201 aa), KS4_RS09620 (WP_145077429.1, 275 aa), KS4_RS12080 (WP_200761212.1, 263 aa), KS4_RS13265 (WP_145078994.1, 261 aa), KS4_RS14350 (WP_145079579.1, 253 aa)
  a 3-(all-trans-polyprenyl)benzene-1,2-diol + S-adenosyl-L-methionine = a 2-methoxy-6-(all-trans-polyprenyl)phenol + S-adenosyl-L-homocysteine + H(+)
Not found in this genome: UbiC (COG3161), COQ7 (COG2941), COQ4 (COG5031)

Pathway or system: Ubiquinone biosynthesis.
